AGORA2 Bacillus subtilis subsp subtilis 516 BAMY 102 633920 16710904: Fructose and mannose metabolism
Organism: Bacillus subtilis subsp subtilis 516 BAMY 102 633920 16710904
11 reactions and 15 genes.

1. D-Fructose 1-Phosphate D-Glyceraldehyde-3-Phosphate-Lyase, EC 4.1.2.13
   D-Fructose 1-phosphate ⇌ Dihydroxyacetone phosphate + D-Glyceraldehyde  (cytosol)
   Genes: ADB62_RS13255

2. Rhamnulose-1-phosphate aldolase, EC 4.1.2.19
   L-Rhamnulose 1-phosphate ⇌ Dihydroxyacetone phosphate + (S)-lactaldehyde  (cytosol)
   Genes: ADB62_RS08275 and ADB62_RS08275

3. Hexokinase (D-Mannose:ATP), EC 2.7.1.1, 2.7.1.7
   ATP + D-Mannose → ADP + H+ + D-Mannose 6-phosphate  (cytosol)

4. Mannose-6-Phosphate Isomerase, EC 5.3.1.8
   D-Mannose 6-phosphate ⇌ D-Fructose 6-phosphate  (cytosol)
   Genes: ADB62_RS06905 or ADB62_RS16010 or ADB62_RS10675 or ADB62_RS06680

5. mannitol-1-phosphate 5-dehydrogenase, EC 1.1.1.17
   D-Mannitol 1-phosphate + NAD+ ⇌ D-Fructose 6-phosphate + H+ + NADH  (cytosol)
   Genes: ADB62_RS19340

6. Alpha-galactosidase (EC 3.2.1.22)
   H2O + mannotriose (beta-1,4) ⇌ D-Galactose + Melibiose  (cytosol)
   Genes: ADB62_RS11660 or ADB62_RS14110

7. L-rhamnose isomerase, EC 5.3.1.14
   L-Rhamnose ⇌ L-Rhamnulose  (cytosol)
   Genes: ADB62_RS08295

8. rhamnulokinase, EC 2.7.1.5
   ATP + L-Rhamnulose → ADP + H+ + L-Rhamnulose 1-phosphate  (cytosol)
   Genes: ADB62_RS08285

9. D-Sorbitol Dehydrogenase (D-Fructose Producing), EC 1.1.1.14, 1.1.1.15
   NAD+ + D-glucitol → D-Fructose + H+ + NADH  (cytosol)
   Genes: ADB62_RS11135

10. Hexokinase (D-Fructose:ATP), EC 2.7.1.1, 2.7.1.4
   ATP + D-Fructose → ADP + D-Fructose 6-phosphate + H+  (cytosol)
   Genes: ADB62_RS06675 or ADB62_RS11145

11. xylose isomerase, EC 5.3.1.5
   D-glucose ⇌ D-Fructose  (cytosol)
   Genes: ADB62_RS03495